Organism: Thermosediminibacter oceani DSM 16646. Proteins placed by automatic annotation (unreviewed entries).

Sub-pathway: L-histidine from 5-phospho-alpha-D-ribose 1-diphosphate
Step 7 of 9: histidinol-phosphate transaminase (EC 2.6.1.9). Genes: hisC (Toce_1416, D9RXU5)
  L-histidinol phosphate + 2-oxoglutarate = 3-(imidazol-4-yl)-2-oxopropyl phosphate + L-glutamate [RHEA:23744]
Step 8 of 9: histidinol-phosphatase (EC 3.1.3.15). Genes: Toce_1555 (D9RY75)
  L-histidinol phosphate + H2O = L-histidinol + phosphate [RHEA:14465]

Pathway: L-histidine biosynthesis (amino-acid biosynthesis) in Thermosediminibacter oceani DSM 16646.
